N-acetylmuramate degradation in Abiotrophia defectiva ATCC 49176

Class: Amino-sugar metabolism. Proteins placed by automatic annotation (unreviewed entries).

Member: N-acetylmuramic acid 6-phosphate etherase (EC 4.2.1.126). Genes: murQ (GCWU000182_001767, W1Q4K0)
  N-acetyl-D-muramate 6-phosphate + H2O = N-acetyl-D-glucosamine 6-phosphate + (R)-lactate [RHEA:26410]
